# STAG3L4
Organism: Homo sapiens
Evidence: text mining, prediction, high-throughput screens or automatic expansion of pathway diagrams; not curated as such by hand
Identifier: Q8TBR4
Protein name: Putative STAG3-like protein 4

Text-mined or predicted regulation:
- Transcription factors without a cited paper, each regulates transcription of STAG3L4: CEBPA, CTCF, E2F4, EGR1, ESR1, ETS1, FOS, FOXA1, GATA3, HNF4A, MITF, PRDM14, SPI1, STAT1, TFAP2C, TP53 [PAZAR, DoRothEA confidence D]; NFYA, NFYB [ENCODE-proximal]